Organism: Brassica oleracea
Source: MapMan bin assignment (PLAZA 5.0)

Genes assigned to this bin (2):
- BolC7t45314H
- BolC1t02582H

MapMan bin: Cellular respiration > oxidative phosphorylation > NADH dehydrogenase complex > non-core modules > beta subcomplex > component NDUFB1
Identifier: 2.4.1.4.2.1
Parent bin: Cellular respiration > oxidative phosphorylation > NADH dehydrogenase complex > non-core modules > beta subcomplex
